Pyridoxine 5'-phosphate biosynthesis in Alligator mississippiensis

Class: Cofactor biosynthesis. Proteins placed by automatic annotation (unreviewed entries).

Sub-pathway: pyridoxine 5'-phosphate from D-erythrose 4-phosphate
Step 3 of 5: phosphoserine transaminase (EC 2.6.1.52). Genes: PSAT1 (Y1Q_0012621, A0A151M8C6)
  O-phospho-L-serine + 2-oxoglutarate = 3-phosphooxypyruvate + L-glutamate [RHEA:14329]
